# Cell cycle organisation > DNA replication > initiation > MCM8-9 auxiliary complex > component MCM8

Organism: Daucus carota
Source: MapMan bin assignment (PLAZA 5.0)

Genes assigned to this bin (1):
- DCAR_020872

Identifier: 13.2.2.2.1
Parent bin: Cell cycle organisation > DNA replication > initiation > MCM8-9 auxiliary complex
